Fatty Acid Degradation in Enterococcus timonensis
Subsystem of 1852364.3 (emmamglass/ProbioticsAndWomensHealth), a genome-scale metabolic model of Enterococcus timonensis. It holds 3 reactions and 4 genes.
The model file names no subsystems; reactions are grouped by the subsystem or pathway that their identifiers have in BiGG, VMH, KEGG or MetaCyc, so a group may be only a fragment of its pathway.
The model names genes by KEGG entries, such as dex:HWD60_13890. These are probably homologs, not this organism's own genes.

- Crotonyl-CoA + H2O <-> (S)-3-Hydroxybutyryl-CoA in the cytosol. Probable Enoyl-Coa Hydratase/Isomerase (EC 4.2.1.-, 4.2.1.17, 4.2.1.55), encoded by dex:HWD60_13890.
- 1-Alcohol + NAD <-> RCHO + NADH + H+ in the cytosol. primary_alcohol:NAD+ oxidoreductase (EC 1.1.1.1, 1.1.1.71), encoded by lng:BSQ50_04565 or spei:EHW89_08225 or efl:EF62_0496.
- 2 Acetyl-CoA <-> Acetoacetyl-CoA + CoA in the cytosol. Acetyl-CoA:acetyl-CoA C-acetyltransferase (EC 2.3.1.9), no gene assigned.